Organism: Rheinheimera mangrovi LHK132, genome GCF_003990335.1 (Gammaproteobacteria); 1 of 25 orthologous groups of one pathway present.

- PAAR, Type VI secretion system tip component, contains N-terminal Pro-Ala-Ala-Arg (PAAR) domain (COG4104): EK374_RS10970 (WP_127023237.1, 99 aa)
Not found in this genome: TssA (COG3515), TssB (COG3516), TssC (COG3517), TssD (COG3157), TssE (COG3518), TssF (COG3519), TssG (COG3520), TssI (COG3501), TssJ (COG3521), TssK (COG3522), TssL (COG3455), TssM (COG3523), TssN (COG6047), TssO (COG6048), Fha1 (COG3456), TagF (COG3913), TagJ (COG4455), TagO (COG6040), Tai4 (COG6045), Tsi6 (COG6042), Tsi6 (COG6043), TsiV (COG6046), Tae4 (COG6044), VasL (COG6041)

Pathway or system: Type VI secretion system.
